Type III secretion system in Geovibrio thiophilus DSM 11263

Genome GCF_004087915.1 (Deferribacterota); 6 of 37 orthologous groups present.

- FlgN, Flagellar biosynthesis/type III secretory pathway chaperone FlgN (COG3418): EP073_RS02195 (WP_128465534.1, 159 aa)
- MltE, Lytic murein transglycosylase or regulatory protein (may contain LysM/invasin domain), includes type III secretion system proteins IagB/IpgF/YsaH (COG0741): EP073_RS01610 (WP_128465426.1, 540 aa), EP073_RS06845 (WP_128466412.1, 230 aa), EP073_RS07985 (WP_128466627.1, 402 aa), EP073_RS09500 (WP_128466912.1, 197 aa)
- SctL, Flagellar biosynthesis/Type III secretion system stator protein FliH/YscL/OrgB/HrpE, SctL family (COG1317): EP073_RS11760 (WP_128467350.1, 292 aa)
- SctN, Flagellar biosynthesis/Type III secretion system ATPase FliI/YscN/InvC/EscN, SctN family (COG1157): EP073_RS11755 (WP_128467348.1, 435 aa)
- SctQ, Flagellar biosynthesis/Type III secretion system protein FliN/YscQ/SpaO/HrcQ, SctQ family (COG1886): EP073_RS02925 (WP_128465675.1, 93 aa), EP073_RS13310 (WP_164885384.1, 308 aa)
- YlqH, Type III secretion system substrate exporter, FlhB-like (COG2257): EP073_RS00190 (WP_128465161.1, 90 aa)
Not found in this genome: LcrH (COG6021), LcrQ (COG6030), SctA (COG6009), SctB (COG6010), SctD (COG6011), SctE (COG5613), SctF (COG6012), SctG (COG3126), SctI (COG6013), SctJ (COG4669), SctK (COG6014), SctO (COG6015), SctP (COG6016), SctR (COG4790), SctS (COG4794), SctT (COG4791), SctU (COG4792), SctV (COG4789), SctW (COG6017), SycN (COG6023), TyeA (COG6024), YopE (COG6025), YopH (COG5599), YopM (COG4886), YopP (COG6026), YopR (COG6028), YopT (COG6029), YscB (COG6020), YscE (COG6019), YscG (COG6018), YscX (COG6022)
